Glycine, serine, alanine, and threonine metabolism in Dyella japonica UNC79MFTsu3 2
Subsystem of EMBL GEMs Dyella japonica UNC79MFTsu3 2, a genome-scale metabolic model of Dyella japonica UNC79MFTsu3 2. It holds 3 reactions and 4 genes.
The model file names no subsystems; reactions are grouped by the subsystem or pathway that their identifiers have in BiGG, VMH, KEGG or MetaCyc, so a group may be only a fragment of its pathway.

1. Glycine C acetyltransferase  irreversible, EC 2.3.1.37
   L-2-Amino-3-oxobutanoate + CoA → Acetyl-CoA + Glycine  (cytosol)
   Genes: WP_026633081.1

2. L-allo-Threonine Aldolase, EC 4.1.2.5
   L-Allo-threonine → Acetaldehyde + Glycine  (cytosol)
   Genes: WP_026633609.1 or WP_026635638.1 or WP_035322366.1

3. Threonine aldolase, EC 4.1.2.5
   L-Threonine → Acetaldehyde + Glycine  (cytosol)
   Genes: WP_026633609.1 or WP_026635638.1 or WP_035322366.1